AGORA2 Alloprevotella rava F0323, a genome-scale metabolic model of Alloprevotella rava F0323: subsystems with one or two reactions

- 4-nitrophenyl phosphate(2-) + Water => proton + hydrogenphosphate + 4-Hydroxynitrobenzene, p-Nitrophenol in the cytosol. 4-Nitrophenyl phosphate phosphohydrolase (EC 3.1.3.1, 3.1.3.2, 3.1.3.41), encoded by HMPREF9332_RS02455 or HMPREF9332_RS08310.
Subsystem: Aminobenzoate degradation

- D-ribulose 5-phosphate(2-) <=> D-Arabinose 5-phosphate in the cytosol. arabinose-5-phosphate isomerase (EC 5.3.1.13), encoded by HMPREF9332_RS00650.
Subsystem: Pentose and glucuronate interconversions

- L-alanine + proton + Pimeloyl-CoA <=> 8-Amino-7-oxononanoate + Carbon dioxide + Coenzyme A in the cytosol. 8-amino-7-oxononanoate synthase (EC 2.3.1.47), encoded by HMPREF9332_RS08990.
Subsystem: Biotin metabolism

- L-aspartate + proton => beta-alanine + Carbon dioxide in the cytosol. Aspartate 1-Decarboxylase (EC 4.1.1.11, 4.1.1.15), encoded by HMPREF9332_RS08860.
Subsystem: Beta-alanine metabolism

- ATP + Butyrate <=> ADP + Butanoyl phosphate in the cytosol. Butyrate kinase, reversible (EC 2.7.2.7), encoded by HMPREF9332_RS07810.
- Butanoyl-CoA + hydrogenphosphate <=> Butanoyl phosphate + Coenzyme A in the cytosol. Phosphate butyryltransferase (EC 2.3.1.19), encoded by HMPREF9332_RS07815.
Subsystem: Butanoate metabolism

- Coproporphyrinogen III + 2 proton + O2 => 2 Carbon dioxide + 2 Water + Protoporphyrinogen IX in the cytosol. Coproporphyrinogen Oxidase (O2 Required) (EC 1.3.3.3), encoded by HMPREF9332_RS00500.
Subsystem: Heme synthesis

- meso-2,6-Diaminoheptanedioate + proton => Carbon dioxide + L-lysine in the cytosol. diaminopimelate decarboxylase (EC 4.1.1.20), encoded by HMPREF9332_RS00070.
- L-2-Amino-6-oxopimelate => Water + proton + 2,3,4,5-Tetrahydrodipicolinate in the cytosol. L-2-Amino-6-oxopimelate conversion to 2,3,4,5-Tetrahydrodipicolinate (spontaneous), no gene assigned.
Subsystem: Lysine metabolism

- dTTP + D-Glucose 1-phosphate + proton => dTDP-glucose(2-) + Diphosphate in the cytosol. Glucose-1-Phosphate Thymidylyltransferase (EC 2.7.7.24), encoded by HMPREF9332_RS01850.
- dTDP-glucose(2-) => dTDP-4-dehydro-6-deoxy-alpha-D-glucose(2-) + Water in the cytosol. DTDPglucose 4, 6-Dehydratase (EC 4.2.1.46), encoded by HMPREF9332_RS04610.
Subsystem: Nucleotide sugar metabolism

- L-Glutamate 5-semialdehyde => 1-Pyrroline-5-carboxylate + Water + proton in the cytosol. L-Glutamate 5-Semialdehyde Dehydratase (Spontaneous), no gene assigned.
Subsystem: Urea cycle

- ATP + L-glutamate + tRNA (Glu) => AMP + L-Glutamyl-tRNA(Glu) + Diphosphate in the cytosol. Glutamyl-tRNA synthetase (EC 6.1.1.17), encoded by HMPREF9332_RS05640.
Subsystem: tRNA Charging

- GTP + Water => 7,8-dihydroneopterin 3-triphosphate(4-) + Formate + proton in the cytosol. GTP Cyclohydrolase I (EC 3.5.4.16), encoded by HMPREF9332_RS00700.
Subsystem: Tetrahydrobiopterin metabolism

- Carbon dioxide + Water <=> proton + Bicarbonate in the cytosol. Carboxylic Acid Dissociation (EC 4.2.1.1), no gene assigned.
Subsystem: Miscellaneous

- Isopentenyl diphosphate <=> Dimethylallyl diphosphate in the cytosol. Isopentenyl-Diphosphate D-Isomerase (EC 5.3.3.2), encoded by HMPREF9332_RS04980.
Subsystem: Squalene and cholesterol synthesis

- 1D-myo-inositol 1-phosphate(2-) <=> D-Glucose 6-phosphate in the cytosol. Myo-inositol-1-phosphate isomerase (EC 5.5.1.4), encoded by HMPREF9332_RS06435.
Subsystem: Inositol phosphate metabolism

- proton + Oxaloacetate => Carbon dioxide + Pyruvate in the cytosol. Oxaloacetate Decarboxylase (EC 1.1.1.38, 1.1.1.40, 4.1.1.-, 4.1.1.3), encoded by HMPREF9332_RS05140 or HMPREF9332_RS04390.
- ATP + D-glycerate => 3-Phospho-D-glycerate + ADP + proton in the cytosol. ATP:(R)-Glycerate 3-Phosphotransferase Ec:2.7.1.31, encoded by HMPREF9332_RS05650.
Subsystem: Unassigned

- 2-phosphonatoglycolate(3-) + Water => glycolate + hydrogenphosphate in the cytosol. Phosphoglycolate Phosphatase (EC 3.1.3.18), encoded by HMPREF9332_RS02060.
Subsystem: Glyoxylate and dicarboxylate metabolism

- Nicotinamide adenine dinucleotide phosphate + Protein dithiol <=> proton + Nicotinamide adenine dinucleotide phosphate - reduced + Protein disulfide in the cytosol. NADPH protein-disulfide oxidoreductase, encoded by HMPREF9332_RS05785.
Subsystem: Others

- ATP + Lipoate <=> lipoyl-AMP(1-) + Diphosphate in the cytosol. RE1944 (EC 2.3.1.65), encoded by HMPREF9332_RS00955.
Subsystem: Lipoate metabolism

- ATP + GTP + Water + sulfate => 5-adenylyl sulfate(2-) + GDP + hydrogenphosphate + Diphosphate in the cytosol. Sulfate adenyltransferase (EC 2.7.7.4), encoded by HMPREF9332_RS04535 and HMPREF9332_RS04555.
- proton + Nicotinamide adenine dinucleotide phosphate - reduced + Oxidized thioredoxin <=> Nicotinamide adenine dinucleotide phosphate + Reduced thioredoxin in the cytosol. Thioredoxin reductase (EC 1.8.1.9), encoded by HMPREF9332_RS00605.
Subsystem: Sulfur metabolism

- Hydrogen peroxide + Reduced thioredoxin => 2 Water + Oxidized thioredoxin in the cytosol. hydrogen peroxide reductase (thioredoxin) (EC 1.11.1.7), encoded by HMPREF9332_RS02390 or HMPREF9332_RS09100.
Subsystem: ROS detoxification

- ATP + Thiamin => ADP + proton + Thiamin monophosphate in the cytosol. thiamine kinase (EC 2.7.1.89), no gene assigned.
- ATP + Thiamin monophosphate => ADP + Thiamine diphosphate in the cytosol. thiamine-phosphate kinase (EC 2.7.4.16), encoded by HMPREF9332_RS03140.
Subsystem: Thiamine metabolism